Znf770
Organism: Mus musculus (translated from human by orthology)
Evidence: text mining, prediction, high-throughput screens or automatic expansion of pathway diagrams; not curated as such by hand
Identifier: Q8BIQ8
Protein name: Zinc finger protein 770

Text-mined or predicted regulation:
1. Transcription factors without a cited paper, each regulates transcription of Znf770: Cebpa, Ctcf, E2f4, Ets1, Gata2, Hnf4a, Prdm14, Runx1, Sox2, Stat1, Tfap2c [PAZAR, DoRothEA confidence D]